4-hydroxyphenylpyruvate biosynthesis

Organism: Phaseolus vulgaris
Source: CommonbeanCyc enzyme list, placed on PMN pathways by enzyme name (computationally predicted pathway/genome database)

Reaction steps:
1. L-tyrosine + 2-oxoglutarate <=> 3-(4-hydroxyphenyl)pyruvate + L-glutamate (EC 2.6.1.1, 2.6.1.57, 2.6.1.5, 2.6.1.27; TYROSINE-AMINOTRANSFERASE-RXN)
   enzyme: tyrosine aminotransferase, encoded by Phvul.002G059200, Phvul.005G173300, Phvul.004G126400, Phvul.011G157500, Phvul.005G101300

Genes (5): Phvul.002G059200, Phvul.005G173300, Phvul.004G126400, Phvul.011G157500, Phvul.005G101300

Identifier: PWY-5886
Synonyms: 4-hydroxyphenylpyruvic acid biosynthesis
Pathway class: Aromatic Compound Biosynthesis
Part of: superpathway of plastoquinol biosynthesis
Evidence in the reference record: computational

Summary (from the reference record of this pathway):
The conversion of L-tyrosine to 3-(4-hydroxyphenyl)pyruvate by an aminotransferase is a common reaction, found in most organisms. In some organisms it is part of degradative pathways (as in L-tyrosine degradation I) while in others it is part of biosynthetic pathways (as in plastoquinol-9 biosynthesis I). 3-(4-hydroxyphenyl)pyruvate is an central precursor, which is used for the synthesis of primary metabolites such as plastoquinone-9 and vitamin E, both important quinones found in all oxygenic photosynthetic organisms, as well as secondary metabolites, such as rosmarinate.
